L-isoleucine biosynthesis in Brucella gallinifaecis

Class: Amino-acid biosynthesis. Proteins placed by automatic annotation (unreviewed entries).

Sub-pathway: 2-oxobutanoate from L-threonine
Step 1 of 1: threonine ammonia-lyase (EC 4.3.1.19). Genes: ilvA (FHY56_07805, A0A502BPT4)
  L-threonine = 2-oxobutanoate + NH4(+) [RHEA:22108]

Sub-pathway: 2-oxobutanoate from pyruvate
Step 1 of 3: (R)-citramalate synthase (EC 2.3.3.21). Genes: FHY56_04825 (A0A502BQ84)
  pyruvate + acetyl-CoA + H2O = (3R)-citramalate + CoA + H(+) [RHEA:19045]

Sub-pathway: L-isoleucine from 2-oxobutanoate
Step 1 of 4: acetolactate synthase (EC 2.2.1.6). Genes: ilvN (FHY56_04015, A0A502BQZ9), FHY56_04010 (A0A502BRF5)
  2 pyruvate + H(+) = (2S)-2-acetolactate + CO2 [RHEA:25249]
Step 2 of 4: ketol-acid reductoisomerase (NADP(+)) (EC 1.1.1.86); ketol-acid reductoisomerase [NAD(P)(+)] (EC 1.1.1.383). Genes: ilvC (FHY56_04045, A0A502BSP3)
  (2R)-2,3-dihydroxy-3-methylbutanoate + NADP(+) = (2S)-2-acetolactate + NADPH + H(+) [RHEA:22068]
  (2R,3R)-2,3-dihydroxy-3-methylpentanoate + NADP(+) = (S)-2-ethyl-2-hydroxy-3-oxobutanoate + NADPH + H(+) [RHEA:13493]
Step 3 of 4: dihydroxy-acid dehydratase (EC 4.2.1.9). Genes: ilvD (FHY56_09195, A0A502BNN9)
  (2R,3R)-2,3-dihydroxy-3-methylpentanoate = (S)-3-methyl-2-oxopentanoate + H2O [RHEA:27694]
  (2R)-2,3-dihydroxy-3-methylbutanoate = 3-methyl-2-oxobutanoate + H2O [RHEA:24809]
